Lipoprotein biosynthesis (diacylglyceryl transfer) in Abyssicoccus albus

Class: Protein modification. Proteins placed by automatic annotation (unreviewed entries).

Member: phosphatidylglycerol--prolipoprotein diacylglyceryl transferase (EC 2.5.1.145). Genes: lgt (EDD62_0104, A0A3N5BI38)
  L-cysteinyl-[prolipoprotein] + a 1,2-diacyl-sn-glycero-3-phospho-(1'-sn-glycerol) = an S-1,2-diacyl-sn-glyceryl-L-cysteinyl-[prolipoprotein] + sn-glycerol 1-phosphate + H(+) [RHEA:56712]
